Glycine biosynthesis in Boudabousia marimammalium

Class: Amino-acid biosynthesis. Proteins placed by automatic annotation (unreviewed entries).

Sub-pathway: glycine from L-serine
Step 1 of 1: glycine hydroxymethyltransferase (EC 2.1.2.1). Genes: glyA (BM477_02900, A0A1Q5PS08)
  (6R)-5,10-methylene-5,6,7,8-tetrahydrofolate + glycine + H2O = (6S)-5,6,7,8-tetrahydrofolate + L-serine [RHEA:15481]
